# Parkinson's disease 22

Organism: Mus musculus
Source: Rat Genome Database disease ontology annotations
Evidence codes: ISO sequence orthology

A late onset Parkinson's disease that has material basis in autosomal dominant inheritance of heterozygous mutation in the CHCHD2 gene, which encodes coiled-coil-helix-coiled-coil-helix domain containing protein 2, on chromosome 7p11.2.

Genes annotated directly (1):
- Chchd2l2 (coiled-coil-helix-coiled-coil-helix domain containing 2 like 2): ISO from OMIM; ISO from ClinVar PMID:25662902

Identifier: DOID:0080504
Synonyms: autosomal dominant Parkinson's disease 22; CHCHD2-RELATED CONDITION; PARK22; Parkinson disease 22, autosomal dominant
Parent terms: is a autosomal dominant disease; is a late onset Parkinson's disease
